L-isoleucine biosynthesis in Bacillus mesophilus

Class: Amino-acid biosynthesis. Proteins placed by automatic annotation (unreviewed entries).

Sub-pathway: 2-oxobutanoate from L-threonine
Step 1 of 1: threonine ammonia-lyase (EC 4.3.1.19). Genes: ilvA (G4D63_12395, A0A6M0QBW5)
  L-threonine = 2-oxobutanoate + NH4(+) [RHEA:22108]

Sub-pathway: L-isoleucine from 2-oxobutanoate
Step 1 of 4: acetolactate synthase (EC 2.2.1.6). Genes: ilvN (G4D63_12415, A0A6M0Q840), ilvB (G4D63_12410, A0A6M0Q847)
  2 pyruvate + H(+) = (2S)-2-acetolactate + CO2 [RHEA:25249]
Step 2 of 4: ketol-acid reductoisomerase (NADP(+)) (EC 1.1.1.86); ketol-acid reductoisomerase [NAD(P)(+)] (EC 1.1.1.383). Genes: ilvC (G4D63_12420, A0A6M0Q8D1)
  (2R)-2,3-dihydroxy-3-methylbutanoate + NADP(+) = (2S)-2-acetolactate + NADPH + H(+) [RHEA:22068]
  (2R,3R)-2,3-dihydroxy-3-methylpentanoate + NADP(+) = (S)-2-ethyl-2-hydroxy-3-oxobutanoate + NADPH + H(+) [RHEA:13493]
Step 3 of 4: dihydroxy-acid dehydratase (EC 4.2.1.9). Genes: ilvD (G4D63_12405, A0A6M0QAG3)
  (2R,3R)-2,3-dihydroxy-3-methylpentanoate = (S)-3-methyl-2-oxopentanoate + H2O [RHEA:27694]
  (2R)-2,3-dihydroxy-3-methylbutanoate = 3-methyl-2-oxobutanoate + H2O [RHEA:24809]
Step 4 of 4: branched-chain-amino-acid transaminase (EC 2.6.1.42). Genes: ilvE (G4D63_12400, A0A6M0Q9X3)
  L-leucine + 2-oxoglutarate = 4-methyl-2-oxopentanoate + L-glutamate [RHEA:18321]
  L-isoleucine + 2-oxoglutarate = (S)-3-methyl-2-oxopentanoate + L-glutamate [RHEA:24801]
  L-valine + 2-oxoglutarate = 3-methyl-2-oxobutanoate + L-glutamate [RHEA:24813]
